A KEGG organism pathway
Organism: Stomoxys calcitrans (stable fly) (Eukaryotes > Animals > Insects > Diptera)
Genes are placed on KEGG's reference pathway by orthology. The organism may not use every step.
Only part of this genome's gene assignments is listed here.

## Genes
- 106085142: ATP-binding cassette sub-family A member 1-like [K05643]
- 106085149: ATP-binding cassette sub-family A member 3-like [K05643]
- Eato (106091723): ATP-binding cassette sub-family A member 2 isoform X1 [K05643]
- 106092132: ATP-binding cassette sub-family B member 8, mitochondrial [K05655]
- 106094397: ATP-binding cassette sub-family B member 10, mitochondrial [K05657]
- Mdr49 (106081930): multidrug resistance protein homolog 49 [K05658; EC 7.6.2.2]
- 106081933: multidrug resistance protein homolog 49-like [K05658; EC 7.6.2.2]
- Mdr50 (106089405): multidrug resistance protein 1A [K05658; EC 7.6.2.2]
- 106091889: multidrug resistance protein homolog 65 isoform X1 [K05658; EC 7.6.2.2]
- 106091890: multidrug resistance protein homolog 65 [K05658; EC 7.6.2.2]
- Hmt-1 (106081905): ATP-binding cassette sub-family B member 6, mitochondrial [K05661]
- ABCB7 (106092439): ATP-binding cassette sub-family B member 7, mitochondrial [K05662]
- MRP (106083694): multidrug resistance-associated protein 1 isoform X1 [K05665; EC 7.6.2.3]
- 106081298: probable multidrug resistance-associated protein lethal(2)03659 [K05673]
- Mrp5 (106081309): probable multidrug resistance-associated protein lethal(2)03659 isoform X1 [K05673]
- 106088553: probable multidrug resistance-associated protein lethal(2)03659 [K05673]
- 106088555: probable multidrug resistance-associated protein lethal(2)03659 [K05673]
- 106085999: multidrug resistance-associated protein 7 [K05674]
- ABCD (106094240): ATP-binding cassette sub-family D member 2 [K05676; EC 7.6.2.4]
- Pmp70 (106084844): ATP-binding cassette sub-family D member 3 [K05677; EC 7.6.2.4]
- 106084500: ATP-binding cassette sub-family G member 1 [K05679]
- 106084504: ATP-binding cassette sub-family G member 1 [K05679]
- 106085513: ATP-binding cassette sub-family G member 1 [K05679]
- 106087364: ATP-binding cassette sub-family G member 4 [K05679]
- Atet (106087365): uncharacterized protein LOC106087365 [K05679]
- 106087367: ATP-binding cassette sub-family G member 4-like [K05679]
- 106090852: ATP-binding cassette sub-family G member 1 [K05679]
- 106091871: ATP-binding cassette sub-family G member 4-like [K05679]
- 106091874: ATP-binding cassette sub-family G member 1-like [K05679]
- 106091875: ATP-binding cassette sub-family G member 1-like [K05679]
- 106091876: ATP-binding cassette sub-family G member 1-like [K05679]
- 106093323: ATP-binding cassette sub-family G member 4-like [K05679]
- 106093324: ATP-binding cassette sub-family G member 1-like [K05679]
- 106093325: ATP-binding cassette sub-family G member 4-like [K05679]
- 106093746: ATP-binding cassette sub-family G member 4-like isoform X1 [K05679]
- 106093747: ATP-binding cassette sub-family G member 1-like isoform X1 [K05679]
- 106084509: ATP-binding cassette sub-family G member 4 [K05680]
- 106086902: ATP-binding cassette sub-family G member 4 [K05680]
- 106089149: ATP-binding cassette sub-family G member 5 [K05683]
- 106089127: ATP-binding cassette sub-family G member 8 [K05684]

This pathway is ABC transporters - Stomoxys calcitrans (stable fly).
KEGG pathway scac02010
Class: Environmental Information Processing > Membrane transport
